A KEGG organism pathway
Organism: Pediococcus claussenii (Prokaryotes > Bacteria > Bacilli > Pediococcus)
Derived from the reference map by orthology, which does not show that the pathway is active here.

## Genes
PECL_1166: aspartate racemase [K01779; EC 5.1.1.13]

Name of this pathway: Nonribosomal peptide structures - Pediococcus claussenii
KEGG pathway pce01054
Class: Metabolism > Metabolism of terpenoids and polyketides
